# Styrene degradation - Glacieibacterium megasporae
KEGG pathway pmea00643
Organism: Glacieibacterium megasporae (Prokaryotes > Bacteria > Alphaproteobacteria > Glacieibacterium)
Projected from a reference pathway through KEGG orthologs, so not all of it need apply to this organism.
Class: Metabolism > Xenobiotics biodegradation and metabolism

## Reactions
  Homogentisate => 4-Maleylacetoacetate. Homogentisate + Oxygen <=> 4-Maleylacetoacetate (R02519, EC 1.13.11.5). Catalysed by homogentisate 1,2-dioxygenase: hmgA (KTC28_02935).
  4-Maleylacetoacetate <=> 4-Fumarylacetoacetate (R03181, EC 5.2.1.2). Catalysed by maleylacetoacetate isomerase: maiA (KTC28_18705), maiA (KTC28_08970).
  4-Fumarylacetoacetate => Fumarate + Acetoacetate. Acetoacetate + Fumarate <=> 4-Fumarylacetoacetate + H2O (R01364, EC 3.7.1.2). Catalysed by fumarylacetoacetase: KTC28_18570; fumarylacetoacetate (FAA) hydrolase: KTC28_02930, KTC28_12105.
  Acrylamide => Acrylic acid. Acrylic acid + Ammonia <=> Acrylamide + H2O (R05551, EC 3.5.1.4). Catalysed by amidase: KTC28_21080, KTC28_10345.
  2-Phenylacetamide => Phenylacetic acid. 2-Phenylacetamide + H2O <=> Phenylacetic acid + Ammonia (R02540, EC 3.5.1.4). Catalysed by amidase: KTC28_21080, KTC28_10345.
  Phenylacetonitrile => Phenylacetic acid. Phenylacetonitrile + 2 H2O <=> Phenylacetic acid + Ammonia (R07855, EC 3.5.5.1). Catalysed by nitrilase: KTC28_04530.
